# Ctdspl
Organism: Mus musculus (translated from human by orthology)
Evidence: text mining, prediction, high-throughput screens or automatic expansion of pathway diagrams; not curated as such by hand
Identifier: P58465
Protein name: CTD small phosphatase-like protein

Text-mined or predicted regulation:
Transcription factors without a cited paper, each regulates transcription of Ctdspl: Cebpa, Ctcf, Egr1, Esr1, Ets1, Foxa1, Gata2, Gata3, Hnf4a, Mitf, Prdm14, Sox2, Spi1, Stat1, Tal1, Tfap2c [PAZAR, DoRothEA confidence D]; Erg, Foxa2, Meis1, Mybl2, Nr2f6, Prox1, Runx1, Tcf4, Tfap4 [ReMap, DoRothEA confidence D]